Organism: Amborella trichopoda
Source: MapMan bin assignment (PLAZA 5.0)

Receptor complex (1):
ATR0618G352

MapMan bin: Phytohormone action > jasmonic acid > perception and signal transduction
Identifier: 11.7.2
Parent bin: Phytohormone action > jasmonic acid
Child terms with annotated genes: Phytohormone action > jasmonic acid > perception and signal transduction > receptor complex (1)
